Pathway: Pentose phosphate pathway - Arcobacter iocasae
KEGG pathway aie00030
Organism: Arcobacter iocasae (Prokaryotes > Bacteria > Campylobacterota > Arcobacter)
The steps and any description are KEGG's general ones. This genome's genes are matched to them by orthology.
Only part of this genome's gene assignments is listed here.
Class: Metabolism > Carbohydrate metabolism

[Pentose phosphate pathway, non-oxidative phase, fructose-6P => ribose-5P (module M00007, complete in this genome)]
1. D-Fructose 6-phosphate + D-Glyceraldehyde 3-phosphate <=> D-Erythrose 4-phosphate + D-Xylulose 5-phosphate (R01067, EC 2.2.1.1). Catalysed by transketolase: tkt (LXN10_03300).
2. D-Erythrose 4-phosphate + D-Fructose 6-phosphate <=> Sedoheptulose 7-phosphate + D-Glyceraldehyde 3-phosphate. Reaction R08575.
3. Sedoheptulose 7-phosphate + D-Glyceraldehyde 3-phosphate <=> D-Ribose 5-phosphate + D-Xylulose 5-phosphate (R01641, EC 2.2.1.1). Catalysed by transketolase: tkt.
4. D-Xylulose 5-phosphate <=> D-Ribulose 5-phosphate. D-Ribulose 5-phosphate <=> D-Xylulose 5-phosphate (R01529, EC 5.1.3.1). Catalysed by ribulose-phosphate 3-epimerase: rpe (LXN10_01445).
5. D-Ribulose 5-phosphate <=> D-Ribose 5-phosphate. D-Ribose 5-phosphate <=> D-Ribulose 5-phosphate (R01056, EC 5.3.1.6). Catalysed by ribose 5-phosphate isomerase B: rpiB (LXN10_11105).

[Entner-Doudoroff pathway, glucose-6P => glyceraldehyde-3P + pyruvate (module M00008, complete in this genome)]
1. beta-D-Glucose 6-phosphate => D-Glucono-1,5-lactone 6-phosphate. beta-D-Glucose 6-phosphate + NADP+ <=> D-Glucono-1,5-lactone 6-phosphate + NADPH + H+ (R02736, EC 1.1.1.363, 1.1.1.49). Catalysed by glucose-6-phosphate 1-dehydrogenase: zwf (LXN10_07685).
2. D-Glucono-1,5-lactone 6-phosphate => 6-Phospho-D-gluconate. D-Glucono-1,5-lactone 6-phosphate + H2O <=> 6-Phospho-D-gluconate (R02035, EC 3.1.1.31). Catalysed by 6-phosphogluconolactonase: pgl (LXN10_07690).
3. 6-Phospho-D-gluconate => 2-Dehydro-3-deoxy-6-phospho-D-gluconate. 6-Phospho-D-gluconate <=> 2-Dehydro-3-deoxy-6-phospho-D-gluconate + H2O (R02036, EC 4.2.1.12). Catalysed by phosphogluconate dehydratase: edd (LXN10_07695).
4. 2-Dehydro-3-deoxy-6-phospho-D-gluconate <=> D-Glyceraldehyde 3-phosphate + Pyruvate (R05605, EC 4.1.2.14). Catalysed by 2-dehydro-3-deoxyphosphogluconate aldolase / (4S)-4-hydroxy-2-oxoglutarate aldolase: eda (LXN10_07700).

[Pentose phosphate pathway (Pentose phosphate cycle) (module M00004, partly present)]
1. beta-D-Glucose 6-phosphate => D-Glucono-1,5-lactone 6-phosphate. Reaction R02736 (zwf), as in step 1 of module M00008. Alternatively: beta-D-Glucose 6-phosphate + NAD+ <=> D-Glucono-1,5-lactone 6-phosphate + NADH + H+ (R10907, EC 1.1.1.363). Catalysed by glucose-6-phosphate 1-dehydrogenase: zwf.
2. D-Glucono-1,5-lactone 6-phosphate => 6-Phospho-D-gluconate. Reaction R02035 (pgl), as in step 2 of module M00008.
3. 6-Phospho-D-gluconate => D-Ribulose 5-phosphate. Reaction R01528 or R10221.
4. D-Ribulose 5-phosphate <=> D-Xylulose 5-phosphate. Reaction R01529 (rpe), as in step 4 of module M00007.
5. From the product of step 3: D-Ribulose 5-phosphate <=> D-Ribose 5-phosphate. Reaction R01056 (rpiB), as in step 5 of module M00007.
6. D-Ribose 5-phosphate + D-Xylulose 5-phosphate <=> Sedoheptulose 7-phosphate + D-Glyceraldehyde 3-phosphate. Reaction R01641 (tkt), as in step 3 of module M00007.
7. Sedoheptulose 7-phosphate + D-Glyceraldehyde 3-phosphate <=> D-Erythrose 4-phosphate + D-Fructose 6-phosphate. Reaction R08575.
8. D-Erythrose 4-phosphate + D-Xylulose 5-phosphate <=> D-Fructose 6-phosphate + D-Glyceraldehyde 3-phosphate. Reaction R01067 (tkt), as in step 1 of module M00007.
9. D-Fructose 6-phosphate <=> alpha-D-Glucose 6-phosphate. alpha-D-Glucose 6-phosphate <=> D-Fructose 6-phosphate (R13199, EC 5.3.1.9). Catalysed by glucose-6-phosphate isomerase: LXN10_08390.
10. alpha-D-Glucose 6-phosphate <=> beta-D-Glucose 6-phosphate (R02739, EC 5.3.1.9). Catalysed by glucose-6-phosphate isomerase: LXN10_08390.

[Further reactions]
D-Fructose 1,6-bisphosphate <=> D-Glyceraldehyde 3-phosphate. D-Fructose 1,6-bisphosphate <=> Glycerone phosphate + D-Glyceraldehyde 3-phosphate (R01068, EC 4.1.2.13). Catalysed by fructose-bisphosphate aldolase, class II: fbaA (LXN10_09640).
alpha-D-Glucose 6-phosphate <=> beta-D-Fructose 6-phosphate (R02740, EC 5.3.1.9). Catalysed by glucose-6-phosphate isomerase: LXN10_08390.
alpha-D-Ribose 1-phosphate <=> D-Ribose 5-phosphate (R01057, EC 5.4.2.2). Catalysed by phosphoglucomutase: pgm (LXN10_07705).
D-Ribose 1,5-bisphosphate => 5-Phospho-alpha-D-ribose 1-diphosphate. D-Ribose 1,5-bisphosphate + ATP <=> 5-Phospho-alpha-D-ribose 1-diphosphate + ADP (R06836, EC 2.7.4.23). Catalysed by ribose 1,5-bisphosphokinase: LXN10_08300.

[Modules complete in this genome]
Pentose phosphate pathway, non-oxidative phase, fructose-6P => ribose-5P (M00007)
Entner-Doudoroff pathway, glucose-6P => glyceraldehyde-3P + pyruvate (M00008)
